NAD Metabolism in Treponema putidum OMZ 758
Subsystem of EMBL GEMs Treponema putidum OMZ 758, a genome-scale metabolic model of Treponema putidum OMZ 758. It holds 5 reactions and 3 genes.
The model file names no subsystems; reactions are grouped by the subsystem or pathway that their identifiers have in BiGG, VMH, KEGG or MetaCyc, so a group may be only a fragment of its pathway.

1. Nicotinate-mononucleotide adenylyltransferase (NADS2), EC 6.3.5.1
   ATP + Deamino-NAD+ + L-Glutamine + H2O => AMP + L-Glutamate + H+ + Nicotinamide adenine dinucleotide + Diphosphate  (cytosol)
   Genes: WP_044979070.1

2. Nicotinamide ribonucleotide phosphohydrolase (NMNHYD), EC 3.1.3.5
   H2O + NMN => Phosphate + N Ribosylnicotinamide C11H15N2O5  (cytosol)
   Genes: WP_044977532.1

3. Purine nucleoside phosphorylase (PNP), EC 2.4.2.1
   Phosphate + N Ribosylnicotinamide C11H15N2O5 <=> H+ + Nicotinamide + Alpha-D-Ribose 1-phosphate  (cytosol)
   Genes: WP_044978170.1

4. Nicotinate D-ribonucleotide synthase (ATP) (NICRNS), EC 2.7.1.173
   ATP + Nicotinate D-ribonucleoside => ADP + H+ + Nicotinate D-ribonucleotide  (cytosol)
   Genes: WP_044977532.1

5. 5'-nucleotidase (NT5C), EC 3.1.3.5
   H2O + Nicotinate D-ribonucleotide => Phosphate + Nicotinate D-ribonucleoside  (cytosol)
   Genes: WP_044977532.1

Genes: WP_044979070.1, WP_044977532.1, WP_044978170.1